Menaquinone biosynthesis in Roseivivax isoporae LMG 25204

Class: Quinol/quinone metabolism. Proteins placed by automatic annotation (unreviewed entries).

Sub-pathway: menaquinol from 1,4-dihydroxy-2-naphthoate
Step 2 of 2: demethylmenaquinone methyltransferase (EC 2.1.1.163); 2-methoxy-6-polyprenyl-1,4-benzoquinol methylase (EC 2.1.1.201). Genes: ubiE (RISW2_22750, X7FCC3)
  a 2-demethylmenaquinol + S-adenosyl-L-methionine = a menaquinol + S-adenosyl-L-homocysteine + H(+) [RHEA:42640]
  a 2-methoxy-6-(all-trans-polyprenyl)benzene-1,4-diol + S-adenosyl-L-methionine = a 5-methoxy-2-methyl-3-(all-trans-polyprenyl)benzene-1,4-diol + S-adenosyl-L-homocysteine + H(+) [RHEA:28286]
